Peptidoglycan recycling in Limnochorda pilosa

Class: Cell wall biogenesis. Proteins placed by automatic annotation (unreviewed entries).

Member: anhydro-N-acetylmuramic acid kinase (EC 2.7.1.170). Genes: anmK (LIP_0517, A0A0K2SHR1), anmK (LIP_2429, A0A0K2SMD8)
  1,6-anhydro-N-acetyl-beta-muramate + ATP + H2O = N-acetyl-D-muramate 6-phosphate + ADP + H(+) [RHEA:24952]
